EMBL GEMs Fangia hongkongensis FSC776 DSM 21703: Pyruvate metabolism
Organism: Fangia hongkongensis FSC776 DSM 21703
9 reactions and 10 genes.
The model file names no subsystems; reactions are grouped by the subsystem or pathway that their identifiers have in BiGG, VMH, KEGG or MetaCyc, so a group may be only a fragment of its pathway.

reaction | equation | compartment | EC | gene rule | PMID
Acetate kinase | Acetate + ATP <=> Acetyl phosphate + ADP | cytosol | 2.7.2.15 | WP_018298905.1 or WP_018300197.1 | -
Phosphotransacetylase | Acetyl-CoA + Phosphate <=> Acetyl phosphate + CoA | cytosol | 2.3.1.8 | WP_018300198.1 | -
Acetyl-CoA synthetase | Acetate + ATP + CoA => Acetyl-CoA + AMP + Diphosphate | cytosol | 6.2.1.1 | WP_018298450.1 or WP_018300244.1 | -
Aldose reductase (acetol) | Acetol + H+ + NADPH => (S)-Propane-1,2-diol + NADP+ | cytosol | - | - | -
D-Lactaldehyde NAD+ oxidoreductase (glutathione-formylating) | Reduced glutathione + D-Lactaldehyde + NAD+ <=> H+ + (R)-S-Lactoylglutathione + NADH | cytosol | - | WP_026196424.1 | -
Oxaloacetate decarboxylase | H+ + Oxaloacetate => CO2 + Pyruvate | cytosol | 4.1.1.3 | WP_018300560.1 | -
Pyruvate formate lyase | CoA + Pyruvate => Acetyl-CoA + Formate | cytosol | 2.3.1.54 | WP_018300184.1 and WP_018300185.1 | -
Alcohol dehydrogenase  reverse rxn  acetaldehyde   ethanol | Acetaldehyde + H+ + NADH => Ethanol + NAD+ | cytosol | 1.1.1.71 | WP_026196667.1 | -
Alcohol dehydrogenase (ethanol) | Ethanol + NAD+ <=> Acetaldehyde + H+ + NADH | cytosol | 1.1.1.71 | WP_026196424.1 or WP_026196667.1 | -

Genes: WP_018298905.1, WP_018300197.1, WP_018298450.1, WP_018300244.1, WP_026196667.1, WP_026196424.1, WP_018300560.1, WP_018300184.1, WP_018300185.1, WP_018300198.1